Type III secretion system in Kosakonia sacchari SP1

Genome GCF_000300455.3 (Gammaproteobacteria); 13 of 37 orthologous groups present.

- FlgN, Flagellar biosynthesis/type III secretory pathway chaperone FlgN (COG3418): C813_RS28480 (WP_017459375.1, 148 aa), C813_RS36770 (WP_017456399.1, 140 aa)
- MltE, Lytic murein transglycosylase or regulatory protein (may contain LysM/invasin domain), includes type III secretion system proteins IagB/IpgF/YsaH (COG0741): C813_RS26680 (WP_017457564.1, 360 aa), C813_RS32670 (WP_017457005.1, 203 aa), C813_RS41525 (WP_025263721.1, 456 aa), C813_RS42485 (WP_017457852.1, 646 aa)
- SctD, Type III secretion system inner ring protein YscD/PrgH/EscD/HrpQ, SctD family (COG6011): C813_RS21055 (WP_017458107.1, 300 aa)
- SctG, Type III secretion system pilotin YscW/InvH/MxiM, SctG/YbaY family (COG3126): C813_RS40610 (WP_017458902.1, 189 aa)
- SctI, Type III secretion system inner rod protein YscI/LcrO/PrgJ/MxiI/HrpB, SctI family (COG6013): C813_RS12500 (WP_017458095.1, 197 aa)
- SctJ, Type III secretion system inner ring protein YscJ/PrgK/MxiJ/HrcJ, SctJ family (COG4669): C813_RS12830 (WP_025263788.1, 234 aa)
- SctL, Flagellar biosynthesis/Type III secretion system stator protein FliH/YscL/OrgB/HrpE, SctL family (COG1317): C813_RS31855 (WP_017458370.1, 238 aa)
- SctN, Flagellar biosynthesis/Type III secretion system ATPase FliI/YscN/InvC/EscN, SctN family (COG1157): C813_RS22015 (WP_017458108.1, 457 aa), C813_RS31850 (WP_017458371.1, 456 aa)
- SctQ, Flagellar biosynthesis/Type III secretion system protein FliN/YscQ/SpaO/HrcQ, SctQ family (COG1886): C813_RS22725 (WP_017458110.1, 344 aa), C813_RS31825 (WP_017458376.1, 138 aa)
- SctR, Type III secretion system protein YscR/SpaP/EscR/HrcR, SctR family (COG4790): C813_RS22730 (WP_017458111.1, 217 aa)
- SctS, Type III secretion system protein YscS/SpaQ/EscS/HrcS, SctS family (COG4794): C813_RS23010 (WP_017458112.1, 88 aa)
- SctT, Type III secretion system protein YscT/SpaR/EscT/HrcT, SctT family (COG4791): C813_RS23020 (WP_025263790.1, 267 aa)
- SctV, Type III secretion system gate protein YscV/InvA/EscV/HrcV, SctV family (COG4789): C813_RS20015 (WP_025263789.1, 702 aa)
Not found in this genome: LcrH (COG6021), LcrQ (COG6030), SctA (COG6009), SctB (COG6010), SctE (COG5613), SctF (COG6012), SctK (COG6014), SctO (COG6015), SctP (COG6016), SctU (COG4792), SctW (COG6017), SycN (COG6023), TyeA (COG6024), YlqH (COG2257), YopE (COG6025), YopH (COG5599), YopM (COG4886), YopP (COG6026), YopR (COG6028), YopT (COG6029), YscB (COG6020), YscE (COG6019), YscG (COG6018), YscX (COG6022)
